A KEGG organism pathway
Organism: Coccomyxa subellipsoidea (Eukaryotes > Plants > Green algae > Trebouxiophyceae)
Genes are placed on KEGG's reference pathway by orthology. The organism may not use every step.

[Reactions]
- L-Leucine <=> 4-Methyl-2-oxopentanoate. L-Leucine + 2-Oxoglutarate <=> 4-Methyl-2-oxopentanoate + L-Glutamate (R01090, EC 2.6.1.42). Catalysed by branched-chain amino acid aminotransferase: COCSUDRAFT_26582, COCSUDRAFT_63092.
- L-Valine <=> 3-Methyl-2-oxobutanoic acid. L-Valine + 2-Oxoglutarate <=> 3-Methyl-2-oxobutanoic acid + L-Glutamate (R01214, EC 2.6.1.42). Catalysed by branched-chain amino acid aminotransferase: COCSUDRAFT_26582, COCSUDRAFT_63092.
- L-Isoleucine <=> (S)-3-Methyl-2-oxopentanoic acid. L-Isoleucine + 2-Oxoglutarate <=> (S)-3-Methyl-2-oxopentanoic acid + L-Glutamate (R02199, EC 2.6.1.42). Catalysed by branched-chain amino acid aminotransferase: COCSUDRAFT_26582, COCSUDRAFT_63092.
- 2-(2'-Methylthio)ethylmalic acid <=> 3-(2'-Methylthio)ethylmalic acid (R08620, EC 4.2.1.170). Catalysed by 3-isopropylmalate/(R)-2-methylmalate dehydratase large subunit: COCSUDRAFT_32663.
- 2-Oxo-5-methylthiopentanoic acid <=> Homomethionine. 2-Oxo-5-methylthiopentanoic acid + L-Amino acid <=> Homomethionine + 2-Oxo acid (R08622, EC 2.6.1.-). Catalysed by branched-chain amino acid aminotransferase: COCSUDRAFT_26582, COCSUDRAFT_63092.
- 2-(3'-Methylthio)propylmalic acid <=> 3-(3'-Methylthio)propylmalic acid (R08624, EC 4.2.1.170). Catalysed by 3-isopropylmalate/(R)-2-methylmalate dehydratase large subunit: COCSUDRAFT_32663.
- 2-Oxo-6-methylthiohexanoic acid <=> Dihomomethionine. 2-Oxo-6-methylthiohexanoic acid + L-Amino acid <=> Dihomomethionine + 2-Oxo acid (R08626, EC 2.6.1.-). Catalysed by branched-chain amino acid aminotransferase: COCSUDRAFT_26582, COCSUDRAFT_63092.
- 2-(4'-Methylthio)butylmalic acid <=> 3-(4'-Methylthio)butylmalic acid (R08628, EC 4.2.1.170). Catalysed by 3-isopropylmalate/(R)-2-methylmalate dehydratase large subunit: COCSUDRAFT_32663.
- 2-(5'-Methylthio)pentylmalic acid <=> 3-(5'-Methylthio)pentylmalic acid (R08634, EC 4.2.1.170). Catalysed by 3-isopropylmalate/(R)-2-methylmalate dehydratase large subunit: COCSUDRAFT_32663.
- 2-(6'-Methylthio)hexylmalic acid <=> 3-(6'-Methylthio)hexylmalic acid (R08641, EC 4.2.1.170). Catalysed by 3-isopropylmalate/(R)-2-methylmalate dehydratase large subunit: COCSUDRAFT_32663.
- 2-(7'-Methylthio)heptylmalic acid <=> 3-(7'-Methylthio)heptylmalic acid (R08645, EC 4.2.1.170). Catalysed by 3-isopropylmalate/(R)-2-methylmalate dehydratase large subunit: COCSUDRAFT_32663.

This pathway is Glucosinolate biosynthesis - Coccomyxa subellipsoidea.
KEGG pathway csl00966
Class: Metabolism > Biosynthesis of other secondary metabolites
